Pathway: Folate transport and metabolism - Pseudomonas eucalypticola
KEGG pathway pez04981
Organism: Pseudomonas eucalypticola (Prokaryotes > Bacteria > other Gammaproteobacteria > Pseudomonas)
Genes are placed on KEGG's reference pathway by orthology. The organism may not use every step.
Class: Organismal Systems > Digestive system

Genes:
  HWQ56_01505: 5-formyltetrahydrofolate cyclo-ligase [K01934; EC 6.3.3.2]
  HWQ56_27285: dihydrofolate reductase [K00287; EC 1.5.1.3]
  HWQ56_23230: serine hydroxymethyltransferase [K00600; EC 2.1.2.1]
  HWQ56_24910: serine hydroxymethyltransferase [K00600; EC 2.1.2.1]
  HWQ56_26605: serine hydroxymethyltransferase [K00600; EC 2.1.2.1]
  HWQ56_27555: thymidylate synthase [K00560; EC 2.1.1.45]
  metH (HWQ56_17930): methionine synthase [K00548; EC 2.1.1.13]
